A KEGG organism pathway
Organism: Beutenbergia cavernae (Prokaryotes > Bacteria > Actinomycetota > Beutenbergia)
Genes are placed on KEGG's reference pathway by orthology. The organism may not use every step.

Reaction sequence 1:
(1) D-Galactose <=> alpha-D-Galactose (R10619, EC 5.1.3.3). Catalysed by aldose 1-epimerase: Bcav_1278.
(2) alpha-D-Galactose => alpha-D-Galactose 1-phosphate. ATP + alpha-D-Galactose <=> ADP + alpha-D-Galactose 1-phosphate (R01092, EC 2.7.1.6). Catalysed by galactokinase: Bcav_2960.
(3) alpha-D-Galactose 1-phosphate + UDP-glucose <=> UDP-alpha-D-galactose + D-Glucose 1-phosphate. UDP-glucose + alpha-D-Galactose 1-phosphate <=> D-Glucose 1-phosphate + UDP-alpha-D-galactose (R00955, EC 2.7.7.12). Catalysed by UDPglucose--hexose-1-phosphate uridylyltransferase: Bcav_2959.
(4) UDP-alpha-D-galactose <=> UDP-glucose. UDP-glucose <=> UDP-alpha-D-galactose (R00291, EC 5.1.3.2). Catalysed by UDP-glucose 4-epimerase: Bcav_1198, Bcav_3495, Bcav_1362, Bcav_1181.

Further reactions:
  UDP-alpha-D-galactose <=> UDP-alpha-D-galactofuranose (R00505, EC 5.4.99.9). Catalysed by UDP-galactopyranose mutase: Bcav_1171.
  D-Galactonate => 2-Dehydro-3-deoxy-D-galactonate. D-Galactonate <=> 2-Dehydro-3-deoxy-D-galactonate + H2O (R03033, EC 4.2.1.6). Catalysed by galactonate dehydratase: Bcav_4035, Bcav_3392, Bcav_1460.
  Lactose => alpha-D-Glucose + D-Galactose. Lactose + H2O <=> alpha-D-Glucose + D-Galactose (R01678, EC 3.2.1.23). Catalysed by beta-galactosidase: Bcav_3379.
  alpha-D-Glucose <=> alpha-D-Glucose 6-phosphate. ATP + alpha-D-Glucose <=> ADP + alpha-D-Glucose 6-phosphate (R01786, EC 2.7.1.2). Catalysed by glucokinase: Bcav_0438, Bcav_1902, Bcav_3538, Bcav_3770.
  Galactan => D-Galactose. Galactan + H2O <=> D-Galactose + Galactan (R01105, EC 3.2.1.23). Catalysed by beta-galactosidase: Bcav_3379; beta-galactosidase: Bcav_1316, Bcav_3298, Bcav_3398, Bcav_3322, Bcav_3076.
  alpha-D-Galactosyl-(1->3)-1D-myo-inositol <=> D-Galactose + myo-Inositol. alpha-D-Galactosyl-(1->3)-1D-myo-inositol + H2O <=> myo-Inositol + D-Galactose (R01194, EC 3.2.1.22). Catalysed by alpha-galactosidase: Bcav_2816, Bcav_0943, Bcav_0130, Bcav_0053.
  Raffinose => Sucrose. Raffinose + H2O <=> D-Galactose + Sucrose (R01103, EC 3.2.1.22). Catalysed by alpha-galactosidase: Bcav_2816, Bcav_0943, Bcav_0130, Bcav_0053.
  Sucrose => D-Glucose + D-Fructose. Sucrose + H2O <=> D-Fructose + D-Glucose (R00801, EC 3.2.1.20, 3.2.1.26). Catalysed by alpha-glucosidase: Bcav_3837, Bcav_1785; beta-fructofuranosidase: Bcav_0826.
  Raffinose => Melibiose. Raffinose + H2O <=> Melibiose + D-Fructose (R02410, EC 3.2.1.26). Catalysed by beta-fructofuranosidase: Bcav_0826.
  Melibiose => D-Galactose + D-Glucose. Melibiose + H2O <=> D-Galactose + D-Glucose (R01101, EC 3.2.1.22). Catalysed by alpha-galactosidase: Bcav_2816, Bcav_0943, Bcav_0130, Bcav_0053.
  Stachyose => D-Galactose + Raffinose. Stachyose + H2O <=> Raffinose + D-Galactose (R03634, EC 3.2.1.22). Catalysed by alpha-galactosidase: Bcav_2816, Bcav_0943, Bcav_0130, Bcav_0053.
  Stachyose => D-Gal alpha 1->6D-Gal alpha 1->6D-Glucose. Stachyose + H2O <=> D-Gal alpha 1->6D-Gal alpha 1->6D-Glucose + D-Fructose (R03635, EC 3.2.1.26). Catalysed by beta-fructofuranosidase: Bcav_0826.
  D-Gal alpha 1->6D-Gal alpha 1->6D-Glucose => Melibiose + D-Galactose. D-Gal alpha 1->6D-Gal alpha 1->6D-Glucose + H2O <=> D-Galactose + Melibiose (R05549, EC 3.2.1.22). Catalysed by alpha-galactosidase: Bcav_2816, Bcav_0943, Bcav_0130, Bcav_0053.
  D-Glucose 1-phosphate <=> UDP-glucose. UTP + D-Glucose 1-phosphate <=> Diphosphate + UDP-glucose (R00289, EC 2.7.7.9). Catalysed by UTP--glucose-1-phosphate uridylyltransferase: Bcav_2111.
  D-Glucose 1-phosphate <=> alpha-D-Glucose 6-phosphate (R00959, EC 5.4.2.2). Catalysed by phosphoglucomutase: Bcav_0373.
  3-beta-D-Galactosyl-sn-glycerol <=> Glycerol + D-Galactose. 3-beta-D-Galactosyl-sn-glycerol + H2O <=> D-Galactose + Glycerol (R01104, EC 3.2.1.22). Catalysed by alpha-galactosidase: Bcav_2816, Bcav_0943, Bcav_0130, Bcav_0053.
  Epimelibiose <=> D-Mannose + D-Galactose. Epimelibiose + H2O <=> D-Mannose + D-Galactose (R01329, EC 3.2.1.22). Catalysed by alpha-galactosidase: Bcav_2816, Bcav_0943, Bcav_0130, Bcav_0053.
  Melibiitol <=> D-Sorbitol + D-Galactose. Melibiitol + H2O <=> D-Sorbitol + D-Galactose (R02926, EC 3.2.1.22). Catalysed by alpha-galactosidase: Bcav_2816, Bcav_0943, Bcav_0130, Bcav_0053.

Compounds on the reference map, across all species:
UDP-glucose; D-Glucose; UDP-alpha-D-galactose; D-Fructose 6-phosphate; Sucrose; D-Fructose; D-Glucose 1-phosphate; Glycerone phosphate; Glycerol; D-Glyceraldehyde 3-phosphate; D-Galactose; myo-Inositol; D-Mannose; Lactose; alpha-D-Glucose; alpha-D-Galactose 1-phosphate; Raffinose; D-Glyceraldehyde; alpha-D-Glucose 6-phosphate; D-Sorbitol; D-Tagatose; D-Galactonate; alpha-D-Galactose; D-Tagatose 6-phosphate; D-Galactose 6-phosphate; N-Acetyl-D-galactosamine; 2-Dehydro-3-deoxy-D-galactonate; alpha-D-Galactosyl-(1->3)-1D-myo-inositol; 2-Dehydro-3-deoxy-6-phospho-D-galactonate; Stachyose; Galactitol; D-Galactosamine; D-Galactono-1,5-lactone; D-Galactono-1,4-lactone; UDP-alpha-D-galactofuranose; D-Tagatose 1,6-bisphosphate; Lactose 6'-phosphate; Melibiitol; Epimelibiose; 3-beta-D-Galactosyl-sn-glycerol; Melibiose; D-Gal alpha 1->6D-Gal alpha 1->6D-Glucose; Galactan; Galactitol 1-phosphate; N-Acetyl-D-galactosamine 6-phosphate; D-Galactosamine 6-phosphate

This pathway is Galactose metabolism - Beutenbergia cavernae.
KEGG pathway bcv00052
Class: Metabolism > Carbohydrate metabolism

Modules complete in this genome:
  Galactose degradation, Leloir pathway, galactose => alpha-D-glucose-1P (M00632)
  UDP-Gal biosynthesis, Gal => UDP-Gal (M00554)
  UDP-Galf biosynthesis, UDP-Glc => UDP-Galf (M01004)

Related pathways:
  Glycolysis / Gluconeogenesis; Pentose phosphate pathway; Pentose and glucuronate interconversions; Fructose and mannose metabolism; Amino sugar and nucleotide sugar metabolism
